# Glyoxylate and dicarboxylate metabolism - Microbacterium protaetiae
KEGG pathway mprt00630
Organism: Microbacterium protaetiae (Prokaryotes > Bacteria > Actinomycetota > Microbacterium)
Genes are placed on KEGG's reference pathway by orthology. The organism may not use every step.
Class: Metabolism > Carbohydrate metabolism

Glyoxylate cycle (module M00012, complete in this genome):
(1) Acetyl-CoA + Oxaloacetate <=> Citrate. Citrate + CoA <=> Acetyl-CoA + H2O + Oxaloacetate (R00351, EC 2.3.3.1, 2.3.3.5). Catalysed by citrate synthase: ET475_14120, ET475_14205, ET475_14210; 2-methylcitrate synthase: ET475_03605.
(2) Citrate <=> cis-Aconitate. Citrate <=> cis-Aconitate + H2O (R01325, EC 4.2.1.3). Catalysed by aconitate hydratase: ET475_09475, acnA (ET475_15835).
(3) cis-Aconitate <=> Isocitrate. Isocitrate <=> cis-Aconitate + H2O (R01900, EC 4.2.1.3). Catalysed by aconitate hydratase: ET475_09475, acnA.
(4) Isocitrate => Glyoxylate. Isocitrate <=> Succinate + Glyoxylate (R00479, EC 4.1.3.1). Catalysed by isocitrate/methylisocitrate lyase: aceA (ET475_11255).
(5) Acetyl-CoA + Glyoxylate <=> (S)-Malate. (S)-Malate + CoA <=> Acetyl-CoA + H2O + Glyoxylate (R00472, EC 2.3.3.9). Catalysed by malate synthase: aceB (ET475_11250).
(6) (S)-Malate <=> Oxaloacetate. (S)-Malate + NAD+ <=> Oxaloacetate + NADH + H+ (R00342, EC 1.1.1.37). Catalysed by malate dehydrogenase: ET475_07995.

Further reactions:
- Acetyl-CoA => Acetoacetyl-CoA. 2 Acetyl-CoA <=> CoA + Acetoacetyl-CoA (R00238, EC 2.3.1.9). Catalysed by acetyl-CoA C-acetyltransferase: ET475_14595.
- Propanoyl-CoA => (S)-Methylmalonyl-CoA. ATP + Propanoyl-CoA + HCO3- <=> ADP + Orthophosphate + (S)-Methylmalonyl-CoA (R01859, EC 6.4.1.3). Catalysed by acetyl-CoA/propionyl-CoA/long-chain acyl-CoA carboxylase, biotin carboxylase, biotin carboxyl carrier protein: ET475_11695; propionyl-CoA/long-chain acyl-CoA carboxylase carboxyl transferase subunit: ET475_11730.
- 2-Phosphoglycolate => Glycolate. 2-Phosphoglycolate + H2O <=> Glycolate + Orthophosphate (R01334, EC 3.1.3.18). Catalysed by phosphoglycolate phosphatase: ET475_06910.
- Glycolate + Oxygen <=> Glyoxylate + Hydrogen peroxide (R00475, EC 1.1.3.15). Catalysed by glycolate dehydrogenase FAD-linked subunit: ET475_02275.
- Glycine => L-Serine. 5,10-Methylenetetrahydrofolate + Glycine + H2O <=> Tetrahydrofolate + L-Serine (R00945, EC 2.1.2.1). Catalysed by glycine hydroxymethyltransferase: ET475_02235.
- Glycine => Ammonia. Glycine + Tetrahydrofolate + NAD+ <=> 5,10-Methylenetetrahydrofolate + Ammonia + CO2 + NADH + H+ (R01221, EC 1.4.1.27). Catalysed by glycine cleavage system P protein (glycine dehydrogenase): gcvP (ET475_14025); dihydrolipoyl dehydrogenase: lpdA (ET475_15930), lpdA (ET475_17655); glycine cleavage system T protein (aminomethyltransferase): ET475_14015; glycine cleavage system H protein: gcvH (ET475_14020).
- 2-Oxoglutarate + Glyoxylate => 2-Hydroxy-3-oxoadipate. 2-Hydroxy-3-oxoadipate + CO2 <=> 2-Oxoglutarate + Glyoxylate (R00474, EC 2.2.1.5). Catalysed by multifunctional 2-oxoglutarate metabolism enzyme: ET475_12270.
- Glycolate => Glyoxylate. Glycolate + Acceptor <=> Glyoxylate + Reduced acceptor (R00476, EC 1.1.99.14). Catalysed by glycolate dehydrogenase FAD-linked subunit: ET475_02275.
- L-Glutamate => L-Glutamine. ATP + L-Glutamate + Ammonia <=> ADP + Orthophosphate + L-Glutamine (R00253, EC 6.3.1.2). Catalysed by glutamine synthetase: glnA (ET475_15955), glnA (ET475_15970).
- D-Glycerate => 2-Phospho-D-glycerate. D-Glycerate + ATP <=> 2-Phospho-D-glycerate + ADP (R08572, EC 2.7.1.165). Catalysed by glycerate 2-kinase: ET475_03005.
- Acetate => Acetyl-CoA. ATP + Acetate + CoA <=> AMP + Diphosphate + Acetyl-CoA (R00235, EC 6.2.1.1). Catalysed by acetyl-CoA synthetase: ET475_02535.
- 4-Hydroxy-2-oxoglutarate <=> Pyruvate + Glyoxylate (R00470, EC 4.1.3.42). Catalysed by 2-dehydro-3-deoxyphosphogluconate aldolase / (4S)-4-hydroxy-2-oxoglutarate aldolase: ET475_02710.
- N-Formylderivatives => Formate. 10-Formyltetrahydrofolate + H2O <=> Formate + Tetrahydrofolate (R00944, EC 3.5.1.10). Catalysed by formyltetrahydrofolate deformylase: purU (ET475_04580).

Compounds on the reference map, across all species:
Oxygen; CO2; Ammonia; Pyruvate; Acetyl-CoA; L-Glutamate; 2-Oxoglutarate; Hydrogen peroxide; Acetate; Oxaloacetate; Glycine; Succinate; Glyoxylate; L-Aspartate; Formate; L-Glutamine; L-Serine; Succinyl-CoA; Propanoyl-CoA; Glycerone phosphate; Butanoyl-CoA; (S)-Malate; Citrate; Glycolate; Hydroxypyruvate; 3-Phospho-D-glycerate; Oxalate; D-Glycerate; Glycolaldehyde; Isocitrate; Oxalyl-CoA; Acetoacetyl-CoA; cis-Aconitate; meso-Tartaric acid; 2-Phospho-D-glycerate; (S)-Methylmalonyl-CoA; Formyl-CoA; Crotonoyl-CoA; Pentanoyl-CoA; (R,R)-Tartaric acid; Dihydroxyfumarate; 2-Phosphoglycolate; 4-Hydroxy-2-oxoglutarate; 2-Hydroxy-3-oxopropanoate; D-Ribulose 1,5-bisphosphate; (R)-Methylmalonyl-CoA; Ethylene glycol; Mesaconate; 3-Ethylmalate; 3-Oxalomalate; 3-Propylmalate; Formyl phosphate; 2-Hydroxy-3-oxoadipate; 2-Hydroxy-3-oxosuccinate; trans-2,3-Epoxysuccinate; (R)-3-Hydroxybutanoyl-CoA; L-threo-3-Methylaspartate; L-Malyl-CoA; Iminoaspartate; L-erythro-3-Methylmalyl-CoA; 2-Methylfumaryl-CoA; N-Formylderivatives; (2S)-Ethylmalonyl-CoA; (2S)-Methylsuccinyl-CoA; D-erythro-3-Hydroxyaspartate; (2R)-Ethylmalonyl-CoA; D-Ribulose 1-phosphate

Modules complete in this genome:
- Glyoxylate cycle (M00012)
- Glycine cleavage system (M00621)

Related pathways:
- Glycolysis / Gluconeogenesis; Citrate cycle (TCA cycle); Pentose phosphate pathway; Ascorbate and aldarate metabolism; Fatty acid degradation; Purine metabolism; Alanine, aspartate and glutamate metabolism; Glycine, serine and threonine metabolism; Cysteine and methionine metabolism; Pyruvate metabolism; Carbon fixation by Calvin cycle; Vitamin B6 metabolism; Nitrogen metabolism
